# Thiamine metabolism - Stenomitos frigidus
KEGG pathway sfri00730
Organism: Stenomitos frigidus (Prokaryotes > Bacteria > Cyanobacteriota > Stenomitos)
Projected from a reference pathway through KEGG orthologs, so not all of it need apply to this organism.
Only part of this genome's gene assignments is listed here.
Class: Metabolism > Metabolism of cofactors and vitamins

[Thiamine biosynthesis, archaea, AIR (+ NAD+) => TMP/TPP (module M00896, partly present)]
(1) Glycine + NAD+ => ADP-5-ethyl-4-methylthiazole-2-carboxylate. Reaction R12026.
(2) ADP-5-ethyl-4-methylthiazole-2-carboxylate => 2-(2-Carboxy-4-methylthiazol-5-yl)ethyl phosphate. Reaction R10711.
(3) New starting compound: Aminoimidazole ribotide => 4-Amino-2-methyl-5-(phosphooxymethyl)pyrimidine. Aminoimidazole ribotide + S-Adenosyl-L-methionine <=> 4-Amino-2-methyl-5-(phosphooxymethyl)pyrimidine + 5'-Deoxyadenosine + L-Methionine + Formate + CO (R03472, EC 4.1.99.17). Catalysed by phosphomethylpyrimidine synthase: thiC (RBJ76_12930).
(4) 4-Amino-2-methyl-5-(phosphooxymethyl)pyrimidine => 4-Amino-5-hydroxymethyl-2-methylpyrimidine diphosphate. ATP + 4-Amino-2-methyl-5-(phosphooxymethyl)pyrimidine <=> ADP + 4-Amino-5-hydroxymethyl-2-methylpyrimidine diphosphate (R04509, EC 2.7.4.7). Catalysed by hydroxymethylpyrimidine/phosphomethylpyrimidine kinase: thiD (RBJ76_07090).
(5) 4-Amino-5-hydroxymethyl-2-methylpyrimidine diphosphate + 2-(2-Carboxy-4-methylthiazol-5-yl)ethyl phosphate => Thiamin monophosphate. Reaction R10712.
(6) Thiamin monophosphate => Thiamin diphosphate. ATP + Thiamin monophosphate <=> ADP + Thiamin diphosphate (R00617, EC 2.7.4.16). Catalysed by thiamine-monophosphate kinase: thiL (RBJ76_12325).

[Further reactions]
- Glycine => Iminoglycine. Glycine + Oxygen <=> Iminoglycine + Hydrogen peroxide (R07463, EC 1.4.3.19). Catalysed by glycine oxidase: thiO (RBJ76_12860).
- Thiamin monophosphate => Thiamine. Thiamin monophosphate + H2O <=> Thiamine + Orthophosphate (R02135, EC 3.1.3.100). Catalysed by ribosome biogenesis GTPase / thiamine phosphate phosphatase: rsgA (RBJ76_22810).
- 4-Amino-5-hydroxymethyl-2-methylpyrimidine => 4-Amino-2-methyl-5-(phosphooxymethyl)pyrimidine. ATP + 4-Amino-5-hydroxymethyl-2-methylpyrimidine <=> ADP + 4-Amino-2-methyl-5-(phosphooxymethyl)pyrimidine (R03471, EC 2.7.1.49). Catalysed by hydroxymethylpyrimidine/phosphomethylpyrimidine kinase: thiD.
- Thiamin diphosphate => Thiamin monophosphate. Thiamin diphosphate + H2O <=> Thiamin monophosphate + Orthophosphate (R00615, EC 3.6.1.-). Catalysed by ribosome biogenesis GTPase / thiamine phosphate phosphatase: rsgA.
- D-Glyceraldehyde 3-phosphate + Pyruvate => 1-Deoxy-D-xylulose 5-phosphate. Pyruvate + D-Glyceraldehyde 3-phosphate <=> 1-Deoxy-D-xylulose 5-phosphate + CO2 (R05636, EC 2.2.1.7). Catalysed by 1-deoxy-D-xylulose-5-phosphate synthase: dxs (RBJ76_12730).
